One subsystem of Aeromonas_bestiarum_S11_bc11_testmultiplegenomes (TheMEMOLab/SalmonMicrobialGenomeAtlas_SMGA), a genome-scale metabolic model of Aeromonas bestiarum: 5 reactions and 13 genes.
The model file names no subsystems; reactions are grouped by the subsystem or pathway that their identifiers have in BiGG, VMH, KEGG or MetaCyc, so a group may be only a fragment of its pathway.

1. acetaldehyde NAD plus oxidoreductase CoA acetylating, EC 1.2.1.10
   NAD+ + CoA + Acetaldehyde <=> H+ + NADH + Acetyl-CoA  (cytosol)
   Genes: (Aeromonas_bestiarum_S11_bc11__testmultiplegenomes.RAST.CDS.3812 or Aeromonas_bestiarum_S11_bc11__testmultiplegenomes.RAST.CDS.2954 or Aeromonas_bestiarum_S11_bc11__testmultiplegenomes.RAST.CDS.3811 or Aeromonas_bestiarum_S11_bc11__testmultiplegenomes.RAST.CDS.3375) or Aeromonas_bestiarum_S11_bc11__testmultiplegenomes.RAST.CDS.2954

2. L Phenylalanine 2 oxoglutarate aminotransferase, EC 2.6.1.1, 2.6.1.5, 2.6.1.57
   2-Oxoglutarate + L-Phenylalanine <=> L-Glutamate + Phenylpyruvate  (cytosol)
   Genes: Aeromonas_bestiarum_S11_bc11__testmultiplegenomes.RAST.CDS.982 or Aeromonas_bestiarum_S11_bc11__testmultiplegenomes.RAST.CDS.2655 or (Aeromonas_bestiarum_S11_bc11__testmultiplegenomes.RAST.CDS.1946 or Aeromonas_bestiarum_S11_bc11__testmultiplegenomes.RAST.CDS.4295 or Aeromonas_bestiarum_S11_bc11__testmultiplegenomes.RAST.CDS.4124)

3. Phenylpyruvate oxygen oxidoreductase hydroxylating decarboxylating, EC 1.13.11.27
   O2 + Phenylpyruvate => CO2 + 2-Hydroxyphenylacetate  (cytosol)
   Genes: Aeromonas_bestiarum_S11_bc11__testmultiplegenomes.RAST.CDS.2081

4. L Phenylalanine tetrahydrobiopterin oxygen oxidoreductase 4 hydroxylating, EC 1.14.16.1
   O2 + L-Phenylalanine + Tetrahydrobiopterin => H2O + L-Tyrosine + 6,7-Dihydrobiopterin  (cytosol)
   Genes: Aeromonas_bestiarum_S11_bc11__testmultiplegenomes.RAST.CDS.2854

5. S 3 hydroxyacyl CoA NAD plus oxidoreductase, EC 1.1.1.157, 1.1.1.35
   4 H+ + NAD+ + (3S)-3-Hydroxyadipyl-CoA <=> NADH + 3-Oxoadipyl-CoA  (cytosol)
   Genes: Aeromonas_bestiarum_S11_bc11__testmultiplegenomes.RAST.CDS.303 or Aeromonas_bestiarum_S11_bc11__testmultiplegenomes.RAST.CDS.2698

Subsystem: Phenylalanine metabolism